Organism: Candidatus Pantoea carbekii. Proteins placed by automatic annotation (unreviewed entries).

Member: glycine hydroxymethyltransferase (EC 2.1.2.1). Genes: glyA1 (HHS_04120, U3U7J6)
  (6R)-5,10-methylene-5,6,7,8-tetrahydrofolate + glycine + H2O = (6S)-5,6,7,8-tetrahydrofolate + L-serine [RHEA:15481]
Member: methylenetetrahydrofolate reductase (NADH) (EC 1.5.1.54); methylenetetrahydrofolate reductase [NAD(P)H] (EC 1.5.1.20). Genes: metF (HHS_01120, U3U6W2)
  (6S)-5-methyl-5,6,7,8-tetrahydrofolate + NAD(+) = (6R)-5,10-methylene-5,6,7,8-tetrahydrofolate + NADH + H(+) [RHEA:19821]
Member: methenyltetrahydrofolate cyclohydrolase (EC 3.5.4.9); methylenetetrahydrofolate dehydrogenase (NADP(+)) (EC 1.5.1.5). Genes: folD (HHS_07790, U3U8N3)
  (6R)-5,10-methenyltetrahydrofolate + H2O = (6R)-10-formyltetrahydrofolate + H(+) [RHEA:23700]
  (6R)-5,10-methylene-5,6,7,8-tetrahydrofolate + NADP(+) = (6R)-5,10-methenyltetrahydrofolate + NADPH [RHEA:22812]

Pathway: tetrahydrofolate interconversion (one-carbon metabolism) in Candidatus Pantoea carbekii.
